Organism: Kiloniella litopenaei. Proteins placed by automatic annotation (unreviewed entries).

Sub-pathway: FAD from FMN
Step 1 of 1: FAD synthase (EC 2.7.7.2); riboflavin kinase (EC 2.7.1.26). Genes: WH95_05065 (A0A0M2RBL1)
  FMN + ATP + H(+) = FAD + diphosphate [RHEA:17237]
  riboflavin + ATP = FMN + ADP + H(+) [RHEA:14357]

Pathway: FAD biosynthesis (cofactor biosynthesis) in Kiloniella litopenaei.
